AGORA2 Anaerococcus lactolyticus ATCC 51172: Starch and sucrose metabolism
Organism: Anaerococcus lactolyticus ATCC 51172
8 reactions and 5 genes.

reaction | equation | compartment | EC | gene rule | PMID
AMALT1: Amylomaltase (maltotriose) | Maltose + maltotriose => D-glucose + Maltotetraose | cytosol | 2.4.1.25 | HMPREF0072_RS02175 | -
AMALT2: Amylomaltase (maltotetraose) | Maltose + Maltotetraose => D-glucose + maltopentaose | cytosol | 2.4.1.25 | HMPREF0072_RS02175 | -
AMALT3: Amylomaltase (maltopentaose) | Maltose + maltopentaose => D-glucose + Maltohexaose | cytosol | 2.4.1.25 | HMPREF0072_RS02175 | -
AMALT4: Amylomaltase (maltohexaose) | Maltose + Maltohexaose => D-glucose + maltoheptaose | cytosol | 2.4.1.25 | HMPREF0072_RS02175 | -
GLCS1: glycogen synthase (ADPGlc) | ADP alpha-D-glucoside(2-) => ADP + Glycogen + H+ | cytosol | 2.4.1.21 | HMPREF0072_RS03430 | -
GLCP: glycogen phosphorylase | Glycogen + phosphate => D-Glucose 1-phosphate | cytosol | - | HMPREF0072_RS03435 | -
MALT6PH: maltose-6-phosphate hydrolase | H2O + Maltose 6-phosphate => D-Glucose 6-phosphate + D-glucose | cytosol | 3.2.1.122 | HMPREF0072_RS01995 | -
MALTATr: maltose O-acetyltransferase | Acetyl-CoA + Maltose <=> Acetyl-maltose + CoA | cytosol | 2.3.1.79 | HMPREF0072_RS08585 | -